A KEGG organism pathway
Organism: Leifsonia xyli subsp. xyli CTCB07 (Prokaryotes > Bacteria > Actinomycetota > Leifsonia)
Genes are placed on KEGG's reference pathway by orthology. The organism may not use every step.

## Reaction sequence 1
1) D-Fructose 6-phosphate <=> D-Mannose 6-phosphate. D-Mannose 6-phosphate <=> D-Fructose 6-phosphate (R00772, EC 5.3.1.8). Catalysed by mannose-6-phosphate isomerase: manA (Lxx05180).
2) D-Mannose 6-phosphate <=> D-Mannose 1-phosphate (R01818, EC 5.4.2.8). Catalysed by phosphomannomutase: cpsG (Lxx04690), manB (Lxx05290).
3) D-Mannose 1-phosphate => GDP-mannose. GTP + D-Mannose 1-phosphate <=> Diphosphate + GDP-mannose (R00885, EC 2.7.7.13). Catalysed by mannose-1-phosphate guanylyltransferase: manC (Lxx04570).

## Further reactions
D-Fructose => D-Fructose 6-phosphate. ATP + D-Fructose <=> ADP + D-Fructose 6-phosphate (R00760, EC 2.7.1.4). Catalysed by fructokinase: scrK (Lxx01600).
D-Fructose 6-phosphate => D-Fructose 1,6-bisphosphate. ATP + D-Fructose 6-phosphate <=> ADP + D-Fructose 1,6-bisphosphate (R00756, EC 2.7.1.11). Catalysed by ATP-dependent phosphofructokinase / diphosphate-dependent phosphofructokinase: pfkA (Lxx07530).
D-Fructose 1,6-bisphosphate => D-Fructose 6-phosphate. D-Fructose 1,6-bisphosphate + H2O <=> D-Fructose 6-phosphate + Orthophosphate (R00762, EC 3.1.3.11). Catalysed by fructose-1,6-bisphosphatase II: Lxx16670.
D-Fructose 6-phosphate <=> D-Fructose 1,6-bisphosphate. Diphosphate + D-Fructose 6-phosphate <=> Orthophosphate + D-Fructose 1,6-bisphosphate (R00764, EC 2.7.1.90). Catalysed by ATP-dependent phosphofructokinase / diphosphate-dependent phosphofructokinase: pfkA.
D-Fructose 1,6-bisphosphate <=> D-Glyceraldehyde 3-phosphate. D-Fructose 1,6-bisphosphate <=> Glycerone phosphate + D-Glyceraldehyde 3-phosphate (R01068, EC 4.1.2.13). Catalysed by fructose-bisphosphate aldolase, class II: fba (Lxx16680), agaY (Lxx19340).
D-Glyceraldehyde 3-phosphate <=> Glycerone phosphate (R01015, EC 5.3.1.1). Catalysed by triosephosphate isomerase (TIM): tpiA (Lxx11540).
D-Fructose 1-phosphate <=> Glycerone phosphate + D-Glyceraldehyde (R02568, EC 4.1.2.13). Catalysed by fructose-bisphosphate aldolase, class II: fba, agaY.
D-Fructose => D-Fructose 1-phosphate. Protein N(pi)-phospho-L-histidine + D-Fructose <=> Protein histidine + D-Fructose 1-phosphate (R03232, EC 2.7.1.202). Catalysed by fructose PTS system EIIBC or EIIC component: Lxx06600.
alpha-D-Glucose <=> D-Fructose (R00878, EC 5.3.1.5). Catalysed by xylose isomerase: xylA (Lxx03370).
D-Allose 6-phosphate <=> D-Allulose 6-phosphate (R09030, EC 5.3.1.6). Catalysed by ribose 5-phosphate isomerase B: rpiB (Lxx08770).
D-Mannitol 1-phosphate <=> D-Fructose 6-phosphate. D-Mannitol 1-phosphate + NAD+ <=> D-Fructose 6-phosphate + NADH + H+ (R00758, EC 1.1.1.17). Catalysed by mannitol-1-phosphate 5-dehydrogenase: mtlD (Lxx00800).
D-Mannitol 1-phosphate <=> Mannitol. D-Mannitol 1-phosphate + H2O <=> Mannitol + Orthophosphate (R02167, EC 3.1.3.22). Catalysed by mannitol-1-/sugar-/sorbitol-6-phosphatase: Lxx02170.
Mannitol => D-Mannitol 1-phosphate. Protein N(pi)-phospho-L-histidine + Mannitol <=> Protein histidine + D-Mannitol 1-phosphate (R02704, EC 2.7.1.197). Catalysed by mannitol PTS system EIIA component: Lxx00810; mannitol PTS system EIICBA or EIICB component: EIIBC-Mtl (Lxx00820).

Name of this pathway: Fructose and mannose metabolism - Leifsonia xyli subsp. xyli CTCB07
KEGG pathway lxx00051
Class: Metabolism > Carbohydrate metabolism

## Modules complete in this genome
GDP-Man biosynthesis, Fru-6P => GDP-Man (M01000)
